EMBL GEMs Lacunisphaera limnophila IG16b: Galactose metabolism
Organism: Lacunisphaera limnophila IG16b
3 reactions and 1 gene.
The model file names no subsystems; reactions are grouped by the subsystem or pathway that their identifiers have in BiGG, VMH, KEGG or MetaCyc, so a group may be only a fragment of its pathway.

- Alpha-D-Galactose 1-phosphate + H+ + UTP <=> Diphosphate + UDPgalactose in the cytosol. Galactose 1 phosphate uridylyltransferase (EC 2.7.7.64), no gene assigned.
- H2O + Tryptophanyl-beta-D-glucuronide => D-Glucuronate + H+ + L-Tryptophan in the cytosol. Beta-glucuronidase (tryptophanyl), encoded by WP_069960475.1.
- L-Tryptophan + UDP-D-glucuronate <=> UDP + Tryptophanyl-beta-D-glucuronide in the cytosol. Glucuronosyltransferase (tryptophanyl), no gene assigned.